# Amino sugar and nucleotide sugar metabolism - Flavivirga abyssicola
KEGG pathway fay00520
Organism: Flavivirga abyssicola (Prokaryotes > Bacteria > Bacteroidota > Flavivirga)
The steps and any description are KEGG's general ones. This genome's genes are matched to them by orthology.
Class: Metabolism > Glycan biosynthesis and metabolism

GDP-Man biosynthesis, Fru-6P => GDP-Man (module M01000, complete in this genome):
1. D-Fructose 6-phosphate <=> D-Mannose 6-phosphate. D-Mannose 6-phosphate <=> D-Fructose 6-phosphate (R00772, EC 5.3.1.8). Catalysed by mannose-6-phosphate isomerase: Q4Q34_12770.
2. D-Mannose 6-phosphate <=> D-Mannose 1-phosphate (R01818, EC 5.4.2.8). Catalysed by phosphomannomutase: glmM (Q4Q34_16400).
3. D-Mannose 1-phosphate <=> GDP-mannose. GTP + D-Mannose 1-phosphate <=> Diphosphate + GDP-mannose (R00885, EC 2.7.7.13). Catalysed by mannose-1-phosphate guanylyltransferase: Q4Q34_11175.

UDP-Gal biosynthesis, Gal => UDP-Gal (module M00554, complete in this genome):
1. alpha-D-Galactose => alpha-D-Galactose 1-phosphate. ATP + alpha-D-Galactose <=> ADP + alpha-D-Galactose 1-phosphate (R01092, EC 2.7.1.6). Catalysed by galactokinase: galK (Q4Q34_18365).
2. alpha-D-Galactose 1-phosphate <=> UDP-alpha-D-galactose. UDP-glucose + alpha-D-Galactose 1-phosphate <=> D-Glucose 1-phosphate + UDP-alpha-D-galactose (R00955, EC 2.7.7.12). Catalysed by UDPglucose--hexose-1-phosphate uridylyltransferase: Q4Q34_18370.

UDP-Galf biosynthesis, UDP-Glc => UDP-Galf (module M01004, complete in this genome):
1. UDP-glucose <=> UDP-alpha-D-galactose (R00291, EC 5.1.3.2). Catalysed by UDP-glucose 4-epimerase: galE (Q4Q34_04470), Q4Q34_07130.
2. UDP-alpha-D-galactose <=> UDP-alpha-D-galactofuranose (R00505, EC 5.4.99.9). Catalysed by UDP-galactopyranose mutase: glf (Q4Q34_00380).

UDP-MurNAc biosynthesis, Fru-6P => UDP-MurNAc (module M00995, partly present):
1. D-Fructose 6-phosphate => D-Glucosamine 6-phosphate. L-Glutamine + D-Fructose 6-phosphate <=> L-Glutamate + D-Glucosamine 6-phosphate (R00768, EC 2.6.1.16). Catalysed by glutamine---fructose-6-phosphate transaminase (isomerizing): glmS (Q4Q34_06010).
2. D-Glucosamine 6-phosphate <=> alpha-D-Glucosamine 1-phosphate. Reaction R02060. No gene is listed for this step.
3. alpha-D-Glucosamine 1-phosphate => N-Acetyl-alpha-D-glucosamine 1-phosphate. Reaction R05332. No gene is listed for this step.
4. N-Acetyl-alpha-D-glucosamine 1-phosphate => UDP-N-acetyl-alpha-D-glucosamine. Reaction R00416. No gene is listed for this step.
5. UDP-N-acetyl-alpha-D-glucosamine => UDP-N-acetyl-3-(1-carboxyvinyl)-D-glucosamine. Phosphoenolpyruvate + UDP-N-acetyl-alpha-D-glucosamine <=> UDP-N-acetyl-3-(1-carboxyvinyl)-D-glucosamine + Orthophosphate (R00660, EC 2.5.1.7). Catalysed by UDP-N-acetylglucosamine 1-carboxyvinyltransferase: murA (Q4Q34_14385).
6. UDP-N-acetyl-3-(1-carboxyvinyl)-D-glucosamine => UDP-N-acetylmuramate. UDP-N-acetylmuramate + NAD+ <=> UDP-N-acetyl-3-(1-carboxyvinyl)-D-glucosamine + NADH + H+ (R03191, EC 1.3.1.98). Catalysed by UDP-N-acetylmuramate dehydrogenase: murB (Q4Q34_02425). Alternatively: UDP-N-acetylmuramate + NADP+ <=> UDP-N-acetyl-3-(1-carboxyvinyl)-D-glucosamine + NADPH + H+ (R03192, EC 1.3.1.98). Catalysed by UDP-N-acetylmuramate dehydrogenase: murB.

Further reactions:
* 1,6-Anhydro-N-acetyl-beta-muramate => N-Acetylmuramic acid 6-phosphate. ATP + 1,6-Anhydro-N-acetyl-beta-muramate + H2O <=> ADP + N-Acetylmuramic acid 6-phosphate (R12755, EC 2.7.1.170). Catalysed by anhydro-N-acetylmuramic acid kinase: Q4Q34_11050.
* alpha-D-Glucose 6-phosphate <=> D-Glucose 1-phosphate. D-Glucose 1-phosphate <=> alpha-D-Glucose 6-phosphate (R00959, EC 5.4.2.2). Catalysed by phosphoglucomutase: Q4Q34_13225.
* UDP-glucose => UDP-glucuronate. UDP-glucose + H2O + 2 NAD+ <=> UDP-glucuronate + 2 NADH + 2 H+ (R00286, EC 1.1.1.22). Catalysed by UDPglucose 6-dehydrogenase: Q4Q34_07055.
* UDP-N-acetyl-alpha-D-glucosamine <=> UDP-N-acetyl-D-galactosamine (R00418, EC 5.1.3.7). Catalysed by UDP-N-acetylglucosamine/UDP-N-acetyl-alpha-D-glucosaminouronate 4-epimerase: Q4Q34_17285.
* UDP-N-acetyl-alpha-D-glucosamine <=> UDP-N-acetyl-D-mannosamine (R00420, EC 5.1.3.14). Catalysed by UDP-N-acetylglucosamine 2-epimerase (non-hydrolysing): wecB (Q4Q34_07035).
* Chitobiose => N-Acetyl-D-glucosamine. Chitobiose + H2O <=> 2 N-Acetyl-D-glucosamine (R00022, EC 3.2.1.52). Catalysed by beta-N-acetylhexosaminidase: Q4Q34_18110.
* N-Acetylmuramic acid 6-phosphate <=> N-Acetyl-D-glucosamine 6-phosphate. (R)-Lactate + N-Acetyl-D-glucosamine 6-phosphate <=> N-Acetylmuramic acid 6-phosphate + H2O (R08555, EC 4.2.1.126). Catalysed by N-acetylmuramic acid 6-phosphate etherase: murQ (Q4Q34_00090).
* alpha-D-Glucose 6-phosphate <=> beta-D-Fructose 6-phosphate (R02740, EC 5.3.1.9). Catalysed by glucose-6-phosphate isomerase: pgi (Q4Q34_05890).
* alpha-D-Glucose 6-phosphate <=> D-Fructose 6-phosphate (R13199, EC 5.3.1.9). Catalysed by glucose-6-phosphate isomerase: pgi.
* D-Glucose 1-phosphate <=> ADP-glucose. ATP + D-Glucose 1-phosphate <=> Diphosphate + ADP-glucose (R00948, EC 2.7.7.27). Catalysed by glucose-1-phosphate adenylyltransferase: Q4Q34_07610.
* D-Glucose 1-phosphate => dTDP-glucose. dTTP + D-Glucose 1-phosphate <=> Diphosphate + dTDP-glucose (R02328, EC 2.7.7.24). Catalysed by glucose-1-phosphate thymidylyltransferase: Q4Q34_06840, rfbA (Q4Q34_07135), rfbA (Q4Q34_17300).
* UDP-L-arabinose <=> UDP-L-arabinofuranose (R09009, EC 5.4.99.9). Catalysed by UDP-galactopyranose mutase: glf.

Modules complete in this genome:
* UDP-Gal biosynthesis, Gal => UDP-Gal (M00554)
* UDP-Galf biosynthesis, UDP-Glc => UDP-Galf (M01004)
* GDP-Man biosynthesis, Fru-6P => GDP-Man (M01000)
